One subsystem of Path2Models BMID000000141329, a genome-scale metabolic model of Nectria haematococca (strain 77-13-4 / ATCC MYA-4622 / FGSC 9596 / MPVI): 13 reactions and 20 genes.
The model assigns no subsystems; reactions are grouped by the KEGG pathway of their KEGG reaction, so a group may be only a fragment of its pathway. Arrows are two-way because the pipeline did not curate directions.

- 4 H2O + MNXM6479 <=> 4 D-mannopyranose + MNXM9328 in the intracellular. R05982_c (EC 3.2.1.113), encoded by NECHADRAFT_105814 or NECHADRAFT_106029 or NECHADRAFT_31115 or NECHADRAFT_34170 or NECHADRAFT_90164.
- H2O + MNXM6479 <=> D-mannopyranose + MNXM7899 in the intracellular. alpha 1,2-mannosyloligosaccharide alpha-D-mannohydrolase (EC 3.2.1.113), encoded by NECHADRAFT_105814 or NECHADRAFT_106029 or NECHADRAFT_31115 or NECHADRAFT_34170 or NECHADRAFT_90164.
- MNXM13328 + GDP(2-) <=> MNXM7899 + GDP-alpha-D-mannose in the intracellular. MNXR60861_i (EC 2.4.1.232), encoded by NECHADRAFT_105919.
- GDP-alpha-D-mannose + MNXM9326 <=> GDP(2-) + (alpha-D-Mannosyl)4-beta-D-mannosyl-diacetylchitobiosyldiphosphodolichol in the intracellular. glycosyl transferase family 1 protein (EC 2.4.1.131), encoded by NECHADRAFT_40332.
- Dolichyl phosphate + MNXM9262 <=> Dolichyl phosphate D-mannose + (alpha-D-Mannosyl)4-beta-D-mannosyl-diacetylchitobiosyldiphosphodolichol in the intracellular. R06258_c (EC 2.4.1.258), encoded by NECHADRAFT_57958.
- Dolichyl phosphate + MNXM9273 <=> Dolichyl phosphate D-mannose + MNXM9265 in the intracellular. MNXR36298_i (EC 2.4.1.260), encoded by NECHADRAFT_105807.
- Dolichyl phosphate D-mannose + MNXM9273 <=> (alpha-D-Mannosyl)8-beta-D-mannosyl-diacetylchitobiosyldiphosphodolichol + Dolichyl phosphate in the intracellular. R06261_c (EC 2.4.1.261), encoded by NECHADRAFT_90850.
- GDP(2-) + alpha-D-Mannosyl-beta-D-mannosyl-diacetylchitobiosyldiphosphodolichol <=> beta-D-Mannosyldiacetylchitobiosyldiphosphodolichol + GDP-alpha-D-mannose in the intracellular. GDPmannose:glycolipid 1,3-alpha-D-mannosyltransferase (EC 2.4.1.132), encoded by NECHADRAFT_30261.
- GDP(2-) + beta-D-Mannosyldiacetylchitobiosyldiphosphodolichol <=> N,N'-Diacetylchitobiosyldiphosphodolichol + GDP-alpha-D-mannose in the intracellular. GDPmannose:chitobiosyldiphosphodolichol beta-D-mannosyltransferase (EC 2.4.1.142), encoded by NECHADRAFT_91181.
- H(+) + UDP + N,N'-Diacetylchitobiosyldiphosphodolichol <=> UDP-N-acetyl-alpha-D-glucosamine(2-) + N-Acetyl-D-glucosaminyldiphosphodolichol in the intracellular. UDP-N-acetyl-D-glucosamine:N-acetyl-D-glucosaminyl diphosphodolichol N-acetyl-D-glucosaminyltransferase (EC 2.4.1.141), encoded by NECHADRAFT_29802 or NECHADRAFT_106135.
- GDP-alpha-D-mannose + MNXM9296 <=> GDP(2-) + MNXM9326 in the intracellular. GDP-mannose:glycolipid 1,2-alpha-D-mannosyltransferase (EC 2.4.1.131), encoded by NECHADRAFT_40332.
- GDP(2-) + MNXM9296 <=> alpha-D-Mannosyl-beta-D-mannosyl-diacetylchitobiosyldiphosphodolichol + GDP-alpha-D-mannose in the intracellular. GDP-D-mannose:D-Man-alpha-(1->3)-D-Man-beta-(1->4)-D-GlcNAc-beta-(1->4)-D-GlcNAc-diphosphodolichol alpha-6-mannosyltransferase (EC 2.4.1.257), encoded by NECHADRAFT_30261.
- Dolichyl diphosphate + MNXM9288 <=> Protein asparagine + MNXM9308 in the intracellular. R05976_c (EC 2.4.99.18), encoded by NECHADRAFT_122272 or NECHADRAFT_61480 or NECHADRAFT_69186 or NECHADRAFT_75514 or NECHADRAFT_78998 or NECHADRAFT_90136.

Genes: NECHADRAFT_29802, NECHADRAFT_106135, NECHADRAFT_105807, NECHADRAFT_57958, NECHADRAFT_105814, NECHADRAFT_106029, NECHADRAFT_31115, NECHADRAFT_34170, NECHADRAFT_90164, NECHADRAFT_40332, NECHADRAFT_122272, NECHADRAFT_61480, NECHADRAFT_69186, NECHADRAFT_75514, NECHADRAFT_78998, NECHADRAFT_90136, NECHADRAFT_30261, NECHADRAFT_91181, NECHADRAFT_90850, NECHADRAFT_105919

Subsystem: Various types of N-glycan biosynthesis